A KEGG organism pathway
Organism: Pigmentiphaga sp. H8 (Prokaryotes > Bacteria > Betaproteobacteria > Pigmentiphaga)
Projected from a reference pathway through KEGG orthologs, so not all of it need apply to this organism.

## Reaction sequence 1
(1) L-Glutamate => L-Glutamyl-tRNA(Glu). tRNA(Glu) + L-Glutamate + ATP <=> L-Glutamyl-tRNA(Glu) + Diphosphate + AMP (R05578, EC 6.1.1.17). Catalysed by glutamyl-tRNA synthetase: EGT29_05895.
(2) L-Glutamyl-tRNA(Glu) => (S)-4-Amino-5-oxopentanoate. L-Glutamyl-tRNA(Glu) + NADPH + H+ <=> (S)-4-Amino-5-oxopentanoate + tRNA(Glu) + NADP+ (R04109, EC 1.2.1.70). Catalysed by glutamyl-tRNA reductase: EGT29_24300.
(3) (S)-4-Amino-5-oxopentanoate => 5-Aminolevulinate. 5-Aminolevulinate <=> (S)-4-Amino-5-oxopentanoate (R02272, EC 5.4.3.8). Catalysed by glutamate-1-semialdehyde 2,1-aminomutase: hemL (EGT29_04555).
(4) 5-Aminolevulinate => Porphobilinogen. 2 5-Aminolevulinate <=> Porphobilinogen + 2 H2O (R00036, EC 4.2.1.24). Catalysed by porphobilinogen synthase: hemB (EGT29_03215).
(5) Porphobilinogen => Hydroxymethylbilane. 4 Porphobilinogen + H2O <=> Hydroxymethylbilane + 4 Ammonia (R00084, EC 2.5.1.61). Catalysed by hydroxymethylbilane synthase: EGT29_20160.
(6) Hydroxymethylbilane => Uroporphyrinogen III. Hydroxymethylbilane <=> Uroporphyrinogen III + H2O (R03165, EC 4.2.1.75). Catalysed by uroporphyrinogen-III synthase: EGT29_20155.
(7) Uroporphyrinogen III => Coproporphyrinogen III. Uroporphyrinogen III <=> Coproporphyrinogen III + 4 CO2 (R03197, EC 4.1.1.37). Catalysed by uroporphyrinogen decarboxylase: EGT29_27435.
(8) Coproporphyrinogen III => Protoporphyrinogen IX. Coproporphyrinogen III + Oxygen <=> Protoporphyrinogen IX + 2 CO2 + 2 H2O (R03220, EC 1.3.3.3). Catalysed by coproporphyrinogen III oxidase: EGT29_09060.
(9) Protoporphyrinogen IX => Protoporphyrin. Protoporphyrinogen IX + 3 Oxygen <=> Protoporphyrin + 3 Hydrogen peroxide (R03222, EC 1.3.3.4). Catalysed by protoporphyrinogen/coproporphyrinogen III oxidase: EGT29_02375. Alternatively: Protoporphyrinogen IX + 3 Acceptor <=> Protoporphyrin + 3 Reduced acceptor (R12605, EC 1.3.99.-). Catalysed by protoporphyrinogen IX oxidase: EGT29_09225.
(10) Protoporphyrin => Heme. Protoporphyrin + Fe2+ <=> Heme + 2 H+ (R00310, EC 4.98.1.1). Catalysed by protoporphyrin/coproporphyrin ferrochelatase: EGT29_17640.

## Reaction sequence 2 (genes listed for only part of it)
(1) L-Glutamyl-tRNA(Glu) => (S)-4-Amino-5-oxopentanoate. Reaction R04109 (EGT29_24300), as in step 2 of reaction sequence 1.
(2) (S)-4-Amino-5-oxopentanoate => 5-Aminolevulinate. Reaction R02272 (hemL), as in step 3 of reaction sequence 1.
(3) 5-Aminolevulinate => Porphobilinogen. Reaction R00036 (hemB), as in step 4 of reaction sequence 1.
(4) Porphobilinogen => Hydroxymethylbilane. Reaction R00084 (EGT29_20160), as in step 5 of reaction sequence 1.
(5) Hydroxymethylbilane => Uroporphyrinogen III. Reaction R03165 (EGT29_20155), as in step 6 of reaction sequence 1.
(6) Uroporphyrinogen III => Coproporphyrinogen III. Reaction R03197 (EGT29_27435), as in step 7 of reaction sequence 1.
(7) Coproporphyrinogen III => Coproporphyrin III. Coproporphyrinogen III + 3 Oxygen <=> Coproporphyrin III + 3 Hydrogen peroxide (R04178, EC 1.3.3.15). Catalysed by protoporphyrinogen/coproporphyrinogen III oxidase: EGT29_02375.
(8) Coproporphyrin III => Fe-coproporphyrin III. Fe-coproporphyrin III + 2 H+ <=> Coproporphyrin III + Fe2+ (R11329, EC 4.99.1.9). Catalysed by protoporphyrin/coproporphyrin ferrochelatase: EGT29_17640.
(9) Fe-coproporphyrin III => Heme. Reaction R11522. No gene is listed for this step.

## Further reactions
- Uroporphyrinogen III => Precorrin 2. 2 S-Adenosyl-L-methionine + Uroporphyrinogen III <=> 2 S-Adenosyl-L-homocysteine + Precorrin 2 (R03194, EC 2.1.1.107). Catalysed by uroporphyrin-III C-methyltransferase: cobA (EGT29_12270), cobA (EGT29_24380); uroporphyrin-III C-methyltransferase: EGT29_20150.
- Sirohydrochlorin => Cobalt-sirohydrochlorin. Sirohydrochlorin + Cobalt ion <=> Cobalt-sirohydrochlorin + 2 H+ (R05807, EC 4.99.1.3). Catalysed by sirohydrochlorin cobaltochelatase: EGT29_26185.
- Cob(II)yrinate a,c diamide => Adenosyl cobyrinate a,c diamide. 2 ATP + 2 Cob(II)yrinate a,c diamide + [Reduced NADPH---hemoprotein reductase] <=> 2 Triphosphate + 2 Adenosyl cobyrinate a,c diamide + [Oxidized NADPH---hemoprotein reductase] (R12184, EC 2.5.1.17). Catalysed by cob(I)alamin adenosyltransferase: EGT29_06380.
- Adenosyl cobyrinate hexaamide => Adenosyl cobinamide. ATP + Adenosyl cobyrinate hexaamide + (R)-1-Aminopropan-2-ol <=> ADP + Orthophosphate + Adenosyl cobinamide (R07302, EC 6.3.1.10). Catalysed by adenosylcobinamide-phosphate synthase: EGT29_08985.
- Adenosyl cobyrinate hexaamide => Adenosyl cobinamide phosphate. Adenosyl cobyrinate hexaamide + D-1-Aminopropan-2-ol O-phosphate + ATP <=> Adenosyl cobinamide phosphate + ADP + Orthophosphate (R06529, EC 6.3.1.10). Catalysed by adenosylcobinamide-phosphate synthase: EGT29_08985.
- Cob(I)yrinate a,c diamide => Adenosyl cobyrinate a,c diamide. Cob(I)yrinate a,c diamide + ATP <=> Adenosyl cobyrinate a,c diamide + Triphosphate (R05220, EC 2.5.1.17). Catalysed by cob(I)alamin adenosyltransferase: EGT29_06380.
- Uroporphyrinogen I => Coproporphyrinogen I. Uroporphyrinogen I <=> Coproporphyrinogen I + 4 CO2 (R04972, EC 4.1.1.37). Catalysed by uroporphyrinogen decarboxylase: EGT29_27435.
- Fe2+ => Fe3+. Oxygen + 4 Fe2+ + 4 H+ <=> 4 Fe3+ + 2 H2O (R00078, EC 1.16.3.1). Catalysed by bacterioferritin: bfr (EGT29_00930), EGT29_19185.
- Heme => Heme O. Heme + H2O + trans,trans-Farnesyl diphosphate <=> Heme O + Diphosphate (R07411, EC 2.5.1.141). Catalysed by heme o synthase: EGT29_24945.
- Heme O => Heme A. Heme O + H2O + 2 Acceptor <=> Heme A + 2 Reduced acceptor (R07412, EC 1.17.99.9). Catalysed by heme a synthase: EGT29_24950.
- Heme => Biliverdin-IX-delta + Fe2+. Heme + 3 Reduced acceptor + 3 Oxygen <=> Biliverdin-IX-delta + CO + Fe2+ + 3 Acceptor + 3 H2O (R11816, EC 1.14.99.58). Catalysed by heme oxygenase (biliverdin-IX-beta and delta-forming): EGT29_11135.
- Heme => Biliverdin-IX-beta + Fe2+. Heme + 3 Reduced acceptor + 3 Oxygen <=> Biliverdin-IX-beta + CO + Fe2+ + 3 Acceptor + 3 H2O (R11817, EC 1.14.99.58). Catalysed by heme oxygenase (biliverdin-IX-beta and delta-forming): EGT29_11135.
- Cob(I)alamin => Cobamide coenzyme. ATP + Cob(I)alamin <=> Triphosphate + Cobamide coenzyme (R01492, EC 2.5.1.17). Catalysed by cob(I)alamin adenosyltransferase: EGT29_06380.
- Cobinamide => Adenosyl cobinamide. ATP + Cobinamide <=> Triphosphate + Adenosyl cobinamide (R07268, EC 2.5.1.17). Catalysed by cob(I)alamin adenosyltransferase: EGT29_06380.

Name of this pathway: Porphyrin metabolism - Pigmentiphaga sp. H8
KEGG pathway pig00860
Class: Metabolism > Metabolism of cofactors and vitamins

Porphyrins are a group of chemical compounds with the backbone ring structure consisting of four linked pyrrole units. Metal complexes of porphyrins, as well as those of corrinoids with the one-carbon shorter ring structure, play important biological roles. They include iron-containing heme, magnesium-containing chlorophyll, nickel-containing coenzyme F430 and cobalt-containing cobamide (such as vitamin B12 coenzyme) as shown in this map.

## Modules complete in this genome
- Heme biosynthesis, plants and bacteria, glutamate => heme (M00121)
